Pathway: Carbon fixation in photosynthetic organisms - Clavibacter seminis
KEGG pathway csei00710
Organism: Clavibacter seminis (Prokaryotes > Bacteria > Actinomycetota > Clavibacter)
Projected from a reference pathway through KEGG orthologs, so not all of it need apply to this organism.
Only part of this genome's gene assignments is listed here.
Class: Metabolism > Energy metabolism

## Reductive pentose phosphate cycle (Calvin cycle) (module M00165, partly present)
(1) CO2 + D-Ribulose 1,5-bisphosphate => 3-Phospho-D-glycerate. Reaction R00024.
(2) 3-Phospho-D-glycerate => 3-Phospho-D-glyceroyl phosphate. ATP + 3-Phospho-D-glycerate <=> ADP + 3-Phospho-D-glyceroyl phosphate (R01512, EC 2.7.2.3). Catalysed by phosphoglycerate kinase: KYT88_09065.
(3) 3-Phospho-D-glyceroyl phosphate => D-Glyceraldehyde 3-phosphate. D-Glyceraldehyde 3-phosphate + Orthophosphate + NAD+ <=> 3-Phospho-D-glyceroyl phosphate + NADH + H+ (R01061, EC 1.2.1.12). Catalysed by glyceraldehyde 3-phosphate dehydrogenase (phosphorylating): gap (KYT88_09070).
(4) D-Glyceraldehyde 3-phosphate <=> Glycerone phosphate (R01015, EC 5.3.1.1). Catalysed by triosephosphate isomerase (TIM): KYT88_03905, tpiA (KYT88_09060).
(5) D-Glyceraldehyde 3-phosphate + Glycerone phosphate => D-Fructose 1,6-bisphosphate. D-Fructose 1,6-bisphosphate <=> Glycerone phosphate + D-Glyceraldehyde 3-phosphate (R01068, EC 4.1.2.13). Catalysed by fructose-bisphosphate aldolase, class II: fbaA (KYT88_11585).
(6) D-Fructose 1,6-bisphosphate => D-Fructose 6-phosphate. D-Fructose 1,6-bisphosphate + H2O <=> D-Fructose 6-phosphate + Orthophosphate (R00762, EC 3.1.3.11). Catalysed by fructose-1,6-bisphosphatase II: glpX (KYT88_14245).
(7) D-Fructose 6-phosphate + D-Glyceraldehyde 3-phosphate <=> D-Erythrose 4-phosphate + D-Xylulose 5-phosphate (R01067, EC 2.2.1.1). Catalysed by transketolase: tkt (KYT88_09020).
(8) D-Erythrose 4-phosphate + Glycerone phosphate => Sedoheptulose 1,7-bisphosphate. Sedoheptulose 1,7-bisphosphate <=> Glycerone phosphate + D-Erythrose 4-phosphate (R01829, EC 4.1.2.13). Catalysed by fructose-bisphosphate aldolase, class II: fbaA.
(9) From the product of step 7: D-Erythrose 4-phosphate + D-Fructose 6-phosphate => Sedoheptulose 7-phosphate + D-Glyceraldehyde 3-phosphate. Sedoheptulose 7-phosphate + D-Glyceraldehyde 3-phosphate <=> D-Erythrose 4-phosphate + D-Fructose 6-phosphate (R08575, EC 2.2.1.2). Catalysed by transaldolase: tal (KYT88_09025).
(10) From the product of step 8: Sedoheptulose 1,7-bisphosphate => Sedoheptulose 7-phosphate. Reaction R01845.
(11) Sedoheptulose 7-phosphate + D-Glyceraldehyde 3-phosphate <=> D-Ribose 5-phosphate + D-Xylulose 5-phosphate (R01641, EC 2.2.1.1). Catalysed by transketolase: tkt.
(12) D-Ribose 5-phosphate => D-Ribulose 5-phosphate. Reaction R01056.
(13) From the product of step 11: D-Xylulose 5-phosphate => D-Ribulose 5-phosphate. D-Ribulose 5-phosphate <=> D-Xylulose 5-phosphate (R01529, EC 5.1.3.1). Catalysed by ribulose-phosphate 3-epimerase: rpe (KYT88_09220).
(14) D-Ribulose 5-phosphate => D-Ribulose 1,5-bisphosphate. Reaction R01523.
